Organism: Manihot esculenta
Source: MapMan bin assignment (MapMan store resource 540)

Genes assigned to this bin (4):
- LOC110602872 (E3 ubiquitin ligase PQT3-like)
- LOC110603491 (E3 ubiquitin ligase PQT3-like)
- LOC110609777 (E3 ubiquitin ligase PQT3-like)
- LOC110629231 (E3 ubiquitin ligase PQT3-like)

MapMan bin: RNA processing > RNA modification > mRNA polyadenylation > Cleavage and Polyadenylation Specificity Factor (CPSF) complex > ubiquitin ligase component PQT3/MPE1
Identifier: 16.2.2.2.8
Parent bin: RNA processing > RNA modification > mRNA polyadenylation > Cleavage and Polyadenylation Specificity Factor (CPSF) complex
